One subsystem of AGORA2 Lactobacillus zeae DSM 20178 KCTC 3804, a genome-scale metabolic model of Lactobacillus zeae DSM 20178 KCTC 3804, version 2.01: 57 reactions and 29 genes.
Reactions are grouped by the subsystem they have in other AGORA2 strains.

1. CDP-glycerol polyglycerophosphate glycerophosphotransferase
   N-Acetyl-beta-D-mannosaminyl-1,4-N-acetyl-D- glucosaminyldiphosphoundecaprenol + 45 CDPglycerol <=> 45 CMP + 45 H+ + Prenol-45n teichoic acid  (cytoplasm)

2. D-alanine-polyphosphoribitol ligase
   45 D-alanine + 45 ATP + Prenol-45n teichoic acid => 45 AMP + 45 H2O + 45 Diphosphate + Prenol-45n teichoic acid-alanine substituted  (cytoplasm)
   Genes: FD51_RS12500 and FD51_RS12505 and FD51_RS12490 and FD51_RS12495

3. Teichoic acid D-alanine substituted export
   Peptidoglycan polymer (n-1 subunits) + Prenol-45n teichoic acid-alanine substituted <=> glycerol teichoic acid (n=45), linked, D-ala substituted + Undecaprenyl phosphate  (cytoplasm)

4. UDP-N-acetylglucosamine:undecaprenylphosphate N-acetylglucosamine -1-phosphate transferase, EC 2.7.8.33
   UDP-N-acetyl-alpha-D-glucosamine(2-) + Undecaprenyl phosphate => UMP + Undecaprenyl diphospho N-acetyl-glucosamine  (cytoplasm)
   Genes: FD51_RS11900

5. Minor teichoic acid synthesis (n=30)
   H2O + 30 UDP-N-acetyl-D-galactosamine(2-) + 30 UDPglucose <=> minor teichoic acid (acetylgalactosamine glucose phosphate, n=30) + 30 UDP + 30 UMP  (cytoplasm)

6. teichuronic acid n=45 unlinked GalNAc-GlcA repeated
   45 UDP-N-acetyl-D-galactosamine(2-) + 45 UDP-D-glucuronate <=> 45 H+ + teichuronic acid (GlcA + GalNac, 45 repeating unit) + 45 UDP + 45 UMP  (cytoplasm)
   Genes: unknown genes and FD51_RS12255 and unknown genes

7. phospho-N-acetylmuramoyl-pentapeptide-transferase (gamma-glutamate), EC 2.7.8.13
   UDP-N-acetylmuramoyl-L-alanyl-gamma-D-glutamyl-L-lysyl-D-alanyl-D-alanine + Undecaprenyl phosphate => Undecaprenyl-diphospho-N-acetylmuramoyl-L-alanyl-gamma-D-glutamyl-L-lysyl-D-alanyl-D-alanine + UMP  (cytoplasm)
   Genes: FD51_RS02120

8. UDP-N-acetylglucosamine-N-acetylmuramyl-(pentapeptide)pyrophosphoryl-undecaprenol N-acetylglucosamine transferase, EC 2.4.1.227
   Undecaprenyl-diphospho-N-acetylmuramoyl-L-alanyl-gamma-D-glutamyl-L-lysyl-D-alanyl-D-alanine + UDP-N-acetyl-alpha-D-glucosamine(2-) => H+ + Undecaprenyl-diphospho-N-acetylmuramoyl-(N-acetylglucosamine)-L-alanyl-gamma-D-glutamyl-L-lysyl-D-alanyl-D-alanine + UDP  (cytoplasm)
   Genes: FD51_RS02110

9. glutamine synthetase (uaaGgla), EC 6.3.1.2
   ATP + Ammonium + Undecaprenyl-diphospho-N-acetylmuramoyl-(N-acetylglucosamine)-L-alanyl-gamma-D-glutamyl-L-lysyl-D-alanyl-D-alanine => ADP + H+ + phosphate + Undecaprenyl-diphospho-N-acetylmuramoyl-(N-acetylglucosamine)-L-alanyl-D-isoglutaminyl-L-lysyl-D-alanyl-D-alanine  (cytoplasm)
   Genes: FD51_RS00400

10. phospho-N-acetylmuramoyl-pentapeptide-transferase (meso-2,6-diaminopimelate), EC 2.7.8.13
   Undecaprenyl phosphate + UDP-N-acetylmuramoyl-L-alanyl-D-glutamyl-meso-2,6-diaminopimeloyl-D-alanyl-D-alanine => Undecaprenyl-diphospho-N-acetylmuramoyl-L-alanyl-D-glutamyl-meso-2,6-diaminopimeloyl-D-alanyl-D-alanine + UMP  (cytoplasm)
   Genes: FD51_RS02120

11. UDP-N-acetylglucosamine-N-acetylmuramyl-(pentapeptide)pyrophosphoryl-undecaprenol N-acetylglucosamine transferase, EC 2.4.1.227
   UDP-N-acetyl-alpha-D-glucosamine(2-) + Undecaprenyl-diphospho-N-acetylmuramoyl-L-alanyl-D-glutamyl-meso-2,6-diaminopimeloyl-D-alanyl-D-alanine => H+ + Undecaprenyl-diphospho-N-acetylmuramoyl-(N-acetylglucosamine)-L-ala-D-glu-meso-2,6-diaminopimeloyl-D-ala-D-ala + UDP  (cytoplasm)
   Genes: FD51_RS02110

12. glutamine synthetase (uaagmda), EC 6.3.1.2
   ATP + Ammonium + Undecaprenyl-diphospho-N-acetylmuramoyl-(N-acetylglucosamine)-L-ala-D-glu-meso-2,6-diaminopimeloyl-D-ala-D-ala => ADP + H+ + phosphate + Undecaprenyl-diphospho-N-acetylmuramoyl-(N-acetylglucosamine)-L-alanyl-D-glutaminyl-meso-2,6-diaminopimeloyl-D-alanyl-D-alanine  (cytoplasm)
   Genes: FD51_RS00400

13. Peptidoglycan subunit synthesis
   Peptidoglycan polymer (n-1 subunits) + H+ + Undecaprenyl-diphospho-N-acetylmuramoyl-(N-acetylglucosamine)-L-ala-D-glu-meso-2,6-diaminopimeloyl-D-ala-D-ala => Peptidoglycan polymer (n subunits) + CO2 + Undecaprenyl diphosphate  (cytoplasm)
   Genes: FD51_RS01150 or FD51_RS00010

14. undecaprenyl-diphosphatase, EC 3.6.1.27
   H2O + Undecaprenyl diphosphate => H+ + phosphate + Undecaprenyl phosphate  (cytoplasm)
   Genes: FD51_RS10395

15. Teichoic acid glucose substituted export
   Peptidoglycan polymer (n-1 subunits) + Prenol-45n teichoic acid-glucose substituted <=> glycerol teichoic acid (n=45), linked, glucose substituted + Undecaprenyl phosphate  (cytoplasm)

16. Teichoic acid unsubstituted export
   Peptidoglycan polymer (n-1 subunits) + Prenol-45n teichoic acid <=> glycerol teichoic acid (n=45), linked, unsubstituted + Undecaprenyl phosphate  (cytoplasm)

17. Polyglycerol-phosphate alpha-glucosyltransferase
   Prenol-45n teichoic acid + 45 UDPglucose <=> 45 H+ + Prenol-45n teichoic acid-glucose substituted + 45 UDP  (cytoplasm)
   Genes: FD51_RS05070 or FD51_RS10720 or FD51_RS10725 or FD51_RS12115 or FD51_RS13615 or FD51_RS05075 or FD51_RS12120

18. glucosamine-1-phosphate N-acetyltransferase, EC 2.3.1.157
   Acetyl-CoA + D-Glucosamine 1-phosphate => N-Acetyl-D-glucosamine 1-phosphate + CoA + H+  (cytoplasm)
   Genes: FD51_RS05200 and FD51_RS05200

19. glutamine synthetase (uaaAgld), EC 6.3.1.2
   ATP + Ammonium + Undecaprenyl-diphospho-N-acetylmuramoyl-(N-acetylglucosamine)-L-alanyl-D-glutamyl-L-lysyl-D-alanyl-D-alanine => ADP + H+ + phosphate + Undecaprenyl-diphospho-N-acetylmuramoyl-(N-acetylglucosamine)-L-alanyl-D-glutaminyl-L-lysyl-D-alanyl-D-alanine  (cytoplasm)
   Genes: FD51_RS00400

20. Hexadecanoyl(palmitoyl)-glycerol-3-phosphate O-acyltransferase
   Glycerol 3-phosphate + fa6coa,Iso-C16:0 CoA Isohexadecanoyl-CoA <=> 1-hexadecanoyl-sn-glycerol 3-phosphate + CoA  (cytoplasm)
   Genes: FD51_RS00580 and FD51_RS01465

21. phosphoglucosamine mutase, EC 5.4.2.10
   D-Glucosamine 1-phosphate <=> D-Glucosamine 6-phosphate  (cytoplasm)
   Genes: FD51_RS04610 or FD51_RS04315

22. Stearoyl-glycerol-3-phosphate O-acyltransferase
   Glycerol 3-phosphate + Stearoyl-CoA (n-C18:0CoA) => 1-octadecanoyl-sn-glycerol 3-phosphate + CoA  (cytoplasm)
   Genes: FD51_RS00580 and FD51_RS01465

23. Tetradecanoyl-CoA(myristoyl)-glycerol-3-phosphate O-acyltransferase
   Glycerol 3-phosphate + Tetradecanoyl-CoA (n-C14:0CoA) <=> 1-tetradecanoyl-sn-glycerol 3-phosphate + CoA  (cytoplasm)
   Genes: FD51_RS01465 and FD51_RS00580

24. Myristoyl-lipoteichoic acid synthesis n=24 linked glucose substituted
   Myristoyllipoteichoic acid (n=24), linked, unsubstituted + 24 UDPglucose <=> 24 H+ + Myristoyllipoteichoic acid (n=24), linked, glucose substituted + 24 UDP  (cytoplasm)
   Genes: FD51_RS05070 or FD51_RS10725 or FD51_RS10720 or FD51_RS12115 or FD51_RS13615 or FD51_RS05075 or FD51_RS12120

25. Palmitoyl-lipoteichoic acid synthesis n=24 linked glucose substituted
   Palmitoyllipoteichoic acid (n=24), linked, unsubstituted + 24 UDPglucose <=> 24 H+ + Palmitoyllipoteichoic acid (n=24), linked, glucose substituted + 24 UDP  (cytoplasm)
   Genes: FD51_RS13615 or FD51_RS05075 or FD51_RS12120 or FD51_RS12115 or FD51_RS10725 or FD51_RS05070 or FD51_RS10720

26. Stearoyl-lipoteichoic acsd synthesis n=24 linked glucose substituted
   Stearoyllipoteichoic acid (n=24), linked, unsubstituted + 24 UDPglucose <=> 24 H+ + Stearoyllipoteichoic acid (n=24), linked, glucose substituted + 24 UDP  (cytoplasm)
   Genes: FD51_RS05070 or FD51_RS10725 or FD51_RS10720 or FD51_RS12115 or FD51_RS13615 or FD51_RS05075 or FD51_RS12120

27. Anteisopentadecanoyl-lipoteichoic acid synthesis n=24 linked glucose substituted
   Anteisopentadecanoyllipoteichoic acid (n=24), linked, unsubstituted + 24 UDPglucose <=> Anteisopentadecanoyllipoteichoic acid (n=24), linked, glucose substituted + 24 H+ + 24 UDP  (cytoplasm)
   Genes: FD51_RS05075 or FD51_RS13615 or FD51_RS12120 or FD51_RS12115 or FD51_RS05070 or FD51_RS10720 or FD51_RS10725

28. Anteisoheptadecanoyl-lipoteichoic acid synthesis n=24 linked glucose substituted
   Anteisoheptadecanoyllipoteichoic acid (n=24), linked, unsubstituted + 24 UDPglucose <=> Anteisoheptadecanoyllipoteichoic acid (n=24), linked, glucose substituted + 24 H+ + 24 UDP  (cytoplasm)
   Genes: FD51_RS12120 or FD51_RS13615 or FD51_RS05075 or FD51_RS05070 or FD51_RS10725 or FD51_RS10720 or FD51_RS12115

29. Isotetradecanoyl-lipoteichoic acid synthesis n=24 linked glucose substituted
   Isotetradecanoyllipoteichoic acid (n=24), linked, unsubstituted + 24 UDPglucose <=> 24 H+ + Isotetradecanoyllipoteichoic acid (n=24), linked, glucose substituted + 24 UDP  (cytoplasm)
   Genes: FD51_RS12115 or FD51_RS10725 or FD51_RS05070 or FD51_RS10720 or FD51_RS12120 or FD51_RS05075 or FD51_RS13615

30. Isopentadecanoyl-lipoteichoic acid synthesis n=24 linked glucose substituted
   Isopentadecanoyllipoteichoic acid (n=24), linked, unsubstituted + 24 UDPglucose <=> 24 H+ + Isopentadecanoyllipoteichoic acid (n=24), linked, glucose substituted + 24 UDP  (cytoplasm)
   Genes: FD51_RS12120 or FD51_RS05075 or FD51_RS13615 or FD51_RS05070 or FD51_RS10725 or FD51_RS10720 or FD51_RS12115

31. Isohexadecanoyl-lipoteichoic acid synthesis n=24 linked glucose substituted
   Isohexadecanoyllipoteichoic acid (n=24), linked, unsubstituted + 24 UDPglucose <=> 24 H+ + Isohexadecanoyllipoteichoic acid (n=24), linked, glucose substituted + 24 UDP  (cytoplasm)
   Genes: FD51_RS05070 or FD51_RS10725 or FD51_RS10720 or FD51_RS12115 or FD51_RS13615 or FD51_RS05075 or FD51_RS12120

32. Isoheptadecanoyl-lipoteichoic acid synthesis n=24 linked glucose substituted
   Isoheptadecanoyllipoteichoic acid (n=24), linked, unsubstituted + 24 UDPglucose <=> 24 H+ + Isoheptadecanoyllipoteichoic acid (n=24), linked, glucose substituted + 24 UDP  (cytoplasm)
   Genes: FD51_RS10720 or FD51_RS05070 or FD51_RS10725 or FD51_RS12115 or FD51_RS05075 or FD51_RS13615 or FD51_RS12120

33. Myristoyl-lipoteichoic acid synthesis n=24 unlinked D-alanine substituted
   24 D-alanine + 24 ATP + Myristoyllipoteichoic acid (n=24), linked, unsubstituted => 24 AMP + 24 H2O + Myristoyllipoteichoic acid (n=24), linked, D-alanine substituted + 24 Diphosphate  (cytoplasm)
   Genes: FD51_RS12505

34. Palmitoyl-lipoteichoic acid synthesis n=24 unlinked D-alanine substituted
   24 D-alanine + 24 ATP + Palmitoyllipoteichoic acid (n=24), linked, unsubstituted => 24 AMP + 24 H2O + Palmitoyllipoteichoic acid (n=24), linked, D-alanine substituted + 24 Diphosphate  (cytoplasm)
   Genes: FD51_RS12505

35. Stearoyl-lipoteichoic acid synthesis n=24 unlinked D-alanine substituted
   24 D-alanine + 24 ATP + Stearoyllipoteichoic acid (n=24), linked, unsubstituted => 24 AMP + 24 H2O + 24 Diphosphate + Stearoyllipoteichoic acid (n=24), linked, D-alanine substituted  (cytoplasm)
   Genes: FD51_RS12505

36. Anteisopentadecanoyl-lipoteichoic acid synthesis n=24 unlinked D-alanine substituted
   Anteisopentadecanoyllipoteichoic acid (n=24), linked, unsubstituted + 24 D-alanine + 24 ATP => Anteisopentadecanoyllipoteichoic acid (n=24), linked, D-alanine substituted + 24 AMP + 24 H2O + 24 Diphosphate  (cytoplasm)
   Genes: FD51_RS12505

37. Anteisoheptadecanoyl-lipoteichoic acid synthesis n=24 unlinked D-alanine substituted
   Anteisoheptadecanoyllipoteichoic acid (n=24), linked, unsubstituted + 24 D-alanine + 24 ATP => Anteisoheptadecanoyllipoteichoic acid (n=24), linked, D-alanine substituted + 24 AMP + 24 H2O + 24 Diphosphate  (cytoplasm)
   Genes: FD51_RS12505

38. Isotetradecanoyl-lipoteichoic acid synthesis n=24 unlinked D-alanine substituted
   24 D-alanine + 24 ATP + Isotetradecanoyllipoteichoic acid (n=24), linked, unsubstituted => 24 AMP + 24 H2O + Isotetradecanoyllipoteichoic acid (n=24), linked, D-alanine substituted + 24 Diphosphate  (cytoplasm)
   Genes: FD51_RS12505

39. Isopentadecanoyl-lipoteichoic acid synthesis n=24 unlinked D-alanine substituted
   24 D-alanine + 24 ATP + Isopentadecanoyllipoteichoic acid (n=24), linked, unsubstituted => 24 AMP + 24 H2O + Isopentadecanoyllipoteichoic acid (n=24), linked, D-alanine substituted + 24 Diphosphate  (cytoplasm)
   Genes: FD51_RS12505

40. Isohexadecanoyl-lipoteichoic acid synthesis n=24 unlinked D-alanine substituted
   24 D-alanine + 24 ATP + Isohexadecanoyllipoteichoic acid (n=24), linked, unsubstituted => 24 AMP + 24 H2O + Isohexadecanoyllipoteichoic acid (n=24), linked, D-alanine substituted + 24 Diphosphate  (cytoplasm)
   Genes: FD51_RS12505

41. Isoheptadecanoyl-lipoteichoic acid synthesis n=24 unlinked D-alanine substituted
   24 D-alanine + 24 ATP + Isoheptadecanoyllipoteichoic acid (n=24), linked, unsubstituted => 24 AMP + 24 H2O + Isoheptadecanoyllipoteichoic acid (n=24), linked, D-alanine substituted + 24 Diphosphate  (cytoplasm)
   Genes: FD51_RS12505

42. myristoyl-lipoteichoic acid synthesis (n=24), linked, N-acetylglucosamine substituted, EC 2.7.8.-
   Myristoyllipoteichoic acid (n=24), linked, unsubstituted + 24 UDP-N-acetyl-alpha-D-glucosamine(2-) <=> 24 H+ + Myristoyllipoteichoic acid (n=24), linked, N-acetyl-D-glucosamine + 24 UDP  (cytoplasm)
   Genes: FD51_RS11900

43. palmitoyl-lipoteichoic acid synthesis (n=24), linked, N-acetylglucosamine substituted, EC 2.7.8.-
   Palmitoyllipoteichoic acid (n=24), linked, unsubstituted + 24 UDP-N-acetyl-alpha-D-glucosamine(2-) <=> 24 H+ + Palmitoyllipoteichoic acid (n=24), linked, N-acetyl-D-glucosamine + 24 UDP  (cytoplasm)
   Genes: FD51_RS11900

44. stearoyl-lipoteichoic acid synthesis (n=24), linked, N-acetylglucosamine substituted, EC 2.7.8.-
   Stearoyllipoteichoic acid (n=24), linked, unsubstituted + 24 UDP-N-acetyl-alpha-D-glucosamine(2-) <=> 24 H+ + Stearoyllipoteichoic acid (n=24), linked, N-acetyl-D-glucosamine + 24 UDP  (cytoplasm)
   Genes: FD51_RS11900

45. anteisopentadecanoyl-lipoteichoic acid synthesis (n=24), linked, N-acetylglucosamine substituted, EC 2.7.8.-
   Anteisopentadecanoyllipoteichoic acid (n=24), linked, unsubstituted + 24 UDP-N-acetyl-alpha-D-glucosamine(2-) <=> Anteisopentadecanoyllipoteichoic acid (n=24), linked, N-acetyl-D-glucosamine + 24 H+ + 24 UDP  (cytoplasm)
   Genes: FD51_RS11900

46. anteisoheptadecanoyl-lipoteichoic acid synthesis (n=24), linked, N-acetylglucosamine substituted, EC 2.7.8.-
   Anteisoheptadecanoyllipoteichoic acid (n=24), linked, unsubstituted + 24 UDP-N-acetyl-alpha-D-glucosamine(2-) <=> Anteisoheptadecanoyllipoteichoic acid (n=24), linked, N-acetyl-D-glucosamine + 24 H+ + 24 UDP  (cytoplasm)
   Genes: FD51_RS11900

47. isotetradecanoyl-lipoteichoic acid synthesis (n=24), linked, N-acetylglucosamine substituted, EC 2.7.8.-
   Isotetradecanoyllipoteichoic acid (n=24), linked, unsubstituted + 24 UDP-N-acetyl-alpha-D-glucosamine(2-) <=> 24 H+ + Isotetradecanoyllipoteichoic acid (n=24), linked, N-acetyl-D-glucosamine + 24 UDP  (cytoplasm)
   Genes: FD51_RS11900

48. isopentadecanoyl-lipoteichoic acid synthesis (n=24), linked, N-acetylglucosamine substituted, EC 2.7.8.-
   Isopentadecanoyllipoteichoic acid (n=24), linked, unsubstituted + 24 UDP-N-acetyl-alpha-D-glucosamine(2-) <=> 24 H+ + Isopentadecanoyllipoteichoic acid (n=24), linked, N-acetyl-D-glucosamine + 24 UDP  (cytoplasm)
   Genes: FD51_RS11900

49. isohexadecanoyl-lipoteichoic acid synthesis (n=24), linked, N-acetylglucosamine substituted, EC 2.7.8.-
   Isohexadecanoyllipoteichoic acid (n=24), linked, unsubstituted + 24 UDP-N-acetyl-alpha-D-glucosamine(2-) <=> 24 H+ + Isohexadecanoyllipoteichoic acid (n=24), linked, N-acetyl-D-glucosamine + 24 UDP  (cytoplasm)
   Genes: FD51_RS11900

50. isoheptadecanoyl-lipoteichoic acid synthesis (n=24), linked, N-acetylglucosamine substituted, EC 2.7.8.-
   Isoheptadecanoyllipoteichoic acid (n=24), linked, unsubstituted + 24 UDP-N-acetyl-alpha-D-glucosamine(2-) <=> 24 H+ + Isoheptadecanoyllipoteichoic acid (n=24), linked, N-acetyl-D-glucosamine + 24 UDP  (cytoplasm)
   Genes: FD51_RS11900

51. UDP-N-acetylenolpyruvoylglucosamine reductase, EC 1.1.1.158
   H+ + NADPH + UDP-N-acetyl-3-O-(1-carboxyvinyl)-D-glucosamine => NADP+ + UDP-N-acetylmuramate  (cytoplasm)
   Genes: FD51_RS04540

52. UDP-N-acetylmuramoyl-L-alanine synthetase, EC 6.3.2.8
   L-alanine + ATP + UDP-N-acetylmuramate => ADP + H+ + phosphate + UDP-N-acetylmuramoyl-L-alanine  (cytoplasm)
   Genes: FD51_RS00080

53. UDP-N-acetylmuramoyl-L-alanyl-D-glutamate synthetase, EC 6.3.2.9
   ATP + D-Glutamate + UDP-N-acetylmuramoyl-L-alanine => ADP + H+ + phosphate + UDP-N-acetylmuramoyl-L-alanyl-D-glutamate  (cytoplasm)
   Genes: FD51_RS02115

54. UDP-N-acetylmuramoyl-L-alanyl-D-glutamyl-meso-2,6-diaminopimelate synthetase, EC 6.3.2.13
   meso-2,6-Diaminoheptanedioate + ATP + UDP-N-acetylmuramoyl-L-alanyl-D-glutamate => ADP + H+ + phosphate + UDP-N-acetylmuramoyl-L-alanyl-D-gamma-glutamyl-meso-2,6-diaminopimelate  (cytoplasm)

55. UDP-N-acetylmuramoyl-L-alanyl-D-glutamyl-meso-2,6-diaminopimeloyl-D-alanyl-D-alanine synthetase, EC 6.3.2.15
   D-Alanyl-D-alanine + ATP + UDP-N-acetylmuramoyl-L-alanyl-D-gamma-glutamyl-meso-2,6-diaminopimelate => ADP + H+ + phosphate + UDP-N-acetylmuramoyl-L-alanyl-D-glutamyl-meso-2,6-diaminopimeloyl-D-alanyl-D-alanine  (cytoplasm)

56. Undecaprenyl diphosphate synthase, EC 2.5.1.31
   Farnesyl diphosphate + 8 Isopentenyl diphosphate => 8 Diphosphate + Undecaprenyl diphosphate  (cytoplasm)
   Genes: FD51_RS00740

57. URFGTT, EC 2.1.1.-
   2-Octaprenyl-6-methoxy-1,4-benzoquinone + S-Adenosyl-L-methionine => 2-Octaprenyl-3-methyl-6-methoxy-1,4-benzoquinone + S-Adenosyl-L-homocysteine + H+  (cytoplasm)
   Genes: FD51_RS11760

Subsystem: Cell wall biosynthesis